Organism: Sorghum bicolor
Source: PlantRegMap (part 4 of 4)
Method: promoter scan with the factor's binding motif, no further support

Genes with the motif in their promoter, continued:
Sobic.007G220500, Sobic.007G223150, Sobic.007G223200, Sobic.007G223400, Sobic.007G223900, Sobic.007G224700, Sobic.007G224900, Sobic.007G225050, Sobic.007G225100, Sobic.007G225900, Sobic.007G226300, Sobic.007G226800, Sobic.007G227500, Sobic.008G000400, Sobic.008G001200, Sobic.008G001500, Sobic.008G001700, Sobic.008G002100, Sobic.008G002300, Sobic.008G002400, Sobic.008G002500, Sobic.008G002800, Sobic.008G003300, Sobic.008G004600, Sobic.008G005300,
Sobic.008G005700, Sobic.008G005800, Sobic.008G007400, Sobic.008G007700, Sobic.008G007900, Sobic.008G008701, Sobic.008G009200, Sobic.008G009300, Sobic.008G011400, Sobic.008G011500, Sobic.008G012200, Sobic.008G013400, Sobic.008G014100, Sobic.008G014500, Sobic.008G014801, Sobic.008G014900, Sobic.008G015700, Sobic.008G016100, Sobic.008G016300, Sobic.008G016500, Sobic.008G016600, Sobic.008G017600, Sobic.008G017900, Sobic.008G018800, Sobic.008G020350,
Sobic.008G023000, Sobic.008G023100, Sobic.008G023200, Sobic.008G024600, Sobic.008G024900, Sobic.008G025000, Sobic.008G025200, Sobic.008G025500, Sobic.008G025550, Sobic.008G026100, Sobic.008G027800, Sobic.008G028400, Sobic.008G028500, Sobic.008G029850, Sobic.008G030501, Sobic.008G032100, Sobic.008G032400, Sobic.008G032600, Sobic.008G033800, Sobic.008G034600, Sobic.008G034800, Sobic.008G035000, Sobic.008G035300, Sobic.008G035633, Sobic.008G035800,
Sobic.008G036200, Sobic.008G037900, Sobic.008G038200, Sobic.008G039000, Sobic.008G039401, Sobic.008G040600, Sobic.008G041300, Sobic.008G041600, Sobic.008G041800, Sobic.008G042100, Sobic.008G042250, Sobic.008G042500, Sobic.008G043200, Sobic.008G043400, Sobic.008G043450, Sobic.008G043900, Sobic.008G044450, Sobic.008G045000, Sobic.008G045300, Sobic.008G045450, Sobic.008G045700, Sobic.008G046500, Sobic.008G046600, Sobic.008G047000, Sobic.008G047700,
Sobic.008G048501, Sobic.008G048600, Sobic.008G048966, Sobic.008G049100, Sobic.008G051100, Sobic.008G052200, Sobic.008G052500, Sobic.008G053600, Sobic.008G053800, Sobic.008G055000, Sobic.008G055100, Sobic.008G055200, Sobic.008G055300, Sobic.008G055600, Sobic.008G055650, Sobic.008G056200, Sobic.008G056350, Sobic.008G056900, Sobic.008G058300, Sobic.008G058400, Sobic.008G058700, Sobic.008G059100, Sobic.008G059700, Sobic.008G060050, Sobic.008G060100,
Sobic.008G060500, Sobic.008G061300, Sobic.008G061401, Sobic.008G061601, Sobic.008G061701, Sobic.008G061801, Sobic.008G062000, Sobic.008G062200, Sobic.008G062601, Sobic.008G063000, Sobic.008G065300, Sobic.008G065932, Sobic.008G067400, Sobic.008G068500, Sobic.008G069100, Sobic.008G069901, Sobic.008G071400, Sobic.008G072050, Sobic.008G073100, Sobic.008G074200, Sobic.008G074900, Sobic.008G075100, Sobic.008G076200, Sobic.008G077400, Sobic.008G077500,
Sobic.008G078100, Sobic.008G078200, Sobic.008G078600, Sobic.008G080700, Sobic.008G081150, Sobic.008G082100, Sobic.008G083650, Sobic.008G084200, Sobic.008G084401, Sobic.008G085300, Sobic.008G087100, Sobic.008G088450, Sobic.008G088851, Sobic.008G088857, Sobic.008G088875, Sobic.008G088878, Sobic.008G090600, Sobic.008G091100, Sobic.008G092000, Sobic.008G092800, Sobic.008G093000, Sobic.008G094700, Sobic.008G095100, Sobic.008G096050, Sobic.008G096100,
Sobic.008G096200, Sobic.008G096800, Sobic.008G097966, Sobic.008G098230, Sobic.008G098600, Sobic.008G099000, Sobic.008G099900, Sobic.008G100100, Sobic.008G100201, Sobic.008G100600, Sobic.008G101000, Sobic.008G101400, Sobic.008G102000, Sobic.008G102466, Sobic.008G102532, Sobic.008G102850, Sobic.008G102900, Sobic.008G103900, Sobic.008G104300, Sobic.008G105300, Sobic.008G106301, Sobic.008G106500, Sobic.008G106600, Sobic.008G107800, Sobic.008G109700,
Sobic.008G110500, Sobic.008G111200, Sobic.008G111500, Sobic.008G111700, Sobic.008G112900, Sobic.008G113300, Sobic.008G113400, Sobic.008G113800, Sobic.008G114500, Sobic.008G115200, Sobic.008G115600, Sobic.008G116000, Sobic.008G118050, Sobic.008G118500, Sobic.008G118700, Sobic.008G119400, Sobic.008G119600, Sobic.008G120132, Sobic.008G120600, Sobic.008G121240, Sobic.008G121800, Sobic.008G124500, Sobic.008G124733, Sobic.008G125600, Sobic.008G125801,
Sobic.008G126100, Sobic.008G126700, Sobic.008G127800, Sobic.008G129200, Sobic.008G130000, Sobic.008G130900, Sobic.008G131000, Sobic.008G131800, Sobic.008G131900, Sobic.008G132600, Sobic.008G133400, Sobic.008G134500, Sobic.008G135000, Sobic.008G135401, Sobic.008G136000, Sobic.008G137000, Sobic.008G137100, Sobic.008G137800, Sobic.008G138400, Sobic.008G138700, Sobic.008G139400, Sobic.008G139600, Sobic.008G142100, Sobic.008G142301, Sobic.008G143200,
Sobic.008G144000, Sobic.008G144300, Sobic.008G144500, Sobic.008G144600, Sobic.008G144701, Sobic.008G145400, Sobic.008G146501, Sobic.008G147300, Sobic.008G147400, Sobic.008G148101, Sobic.008G149200, Sobic.008G149500, Sobic.008G149800, Sobic.008G151600, Sobic.008G152100, Sobic.008G152500, Sobic.008G152700, Sobic.008G153200, Sobic.008G153801, Sobic.008G154000, Sobic.008G154100, Sobic.008G154200, Sobic.008G154400, Sobic.008G154500, Sobic.008G154600,
Sobic.008G154700, Sobic.008G155150, Sobic.008G155500, Sobic.008G155600, Sobic.008G155900, Sobic.008G156100, Sobic.008G158266, Sobic.008G159100, Sobic.008G159200, Sobic.008G160500, Sobic.008G161401, Sobic.008G161601, Sobic.008G161700, Sobic.008G162201, Sobic.008G163500, Sobic.008G163900, Sobic.008G164300, Sobic.008G164525, Sobic.008G164850, Sobic.008G165200, Sobic.008G165401, Sobic.008G165900, Sobic.008G167401, Sobic.008G167600, Sobic.008G168000,
Sobic.008G168200, Sobic.008G168500, Sobic.008G168700, Sobic.008G168800, Sobic.008G168866, Sobic.008G170500, Sobic.008G170600, Sobic.008G171050, Sobic.008G171500, Sobic.008G171900, Sobic.008G172000, Sobic.008G172800, Sobic.008G172900, Sobic.008G173300, Sobic.008G173601, Sobic.008G173700, Sobic.008G173800, Sobic.008G174800, Sobic.008G174900, Sobic.008G175100, Sobic.008G175200, Sobic.008G175600, Sobic.008G176401, Sobic.008G176500, Sobic.008G177001,
Sobic.008G178400, Sobic.008G178500, Sobic.008G178701, Sobic.008G178901, Sobic.008G179500, Sobic.008G179600, Sobic.008G179800, Sobic.008G180400, Sobic.008G180600, Sobic.008G180800, Sobic.008G181000, Sobic.008G185066, Sobic.008G185132, Sobic.008G185600, Sobic.008G186300, Sobic.008G187100, Sobic.008G187700, Sobic.008G188950, Sobic.008G189300, Sobic.008G189900, Sobic.008G191500, Sobic.008G191700, Sobic.008G191850, Sobic.008G191900, Sobic.008G192600,
Sobic.009G000100, Sobic.009G001500, Sobic.009G002100, Sobic.009G002200, Sobic.009G002400, Sobic.009G002500, Sobic.009G002600, Sobic.009G002900, Sobic.009G003300, Sobic.009G003400, Sobic.009G003900, Sobic.009G004300, Sobic.009G005300, Sobic.009G005600, Sobic.009G007200, Sobic.009G007300, Sobic.009G007600, Sobic.009G007700, Sobic.009G008400, Sobic.009G009300, Sobic.009G009600, Sobic.009G010400, Sobic.009G010800, Sobic.009G011400, Sobic.009G011500,
Sobic.009G011800, Sobic.009G012550, Sobic.009G014266, Sobic.009G014400, Sobic.009G014800, Sobic.009G014900, Sobic.009G015100, Sobic.009G015500, Sobic.009G015900, Sobic.009G016800, Sobic.009G017000, Sobic.009G017600, Sobic.009G019800, Sobic.009G020900, Sobic.009G021300, Sobic.009G021900, Sobic.009G022000, Sobic.009G022200, Sobic.009G023200, Sobic.009G023700, Sobic.009G024200, Sobic.009G024800, Sobic.009G025000, Sobic.009G025100, Sobic.009G025200,
Sobic.009G025400, Sobic.009G026300, Sobic.009G026400, Sobic.009G026500, Sobic.009G028300, Sobic.009G028400, Sobic.009G029600, Sobic.009G030600, Sobic.009G030800, Sobic.009G030900, Sobic.009G031300, Sobic.009G032500, Sobic.009G033000, Sobic.009G033900, Sobic.009G034200, Sobic.009G034700, Sobic.009G035000, Sobic.009G035100, Sobic.009G035200, Sobic.009G035900, Sobic.009G036000, Sobic.009G037000, Sobic.009G041100, Sobic.009G041301, Sobic.009G043000,
Sobic.009G043100, Sobic.009G043400, Sobic.009G043700, Sobic.009G044100, Sobic.009G045800, Sobic.009G046000, Sobic.009G046400, Sobic.009G046600, Sobic.009G046700, Sobic.009G046800, Sobic.009G047033, Sobic.009G047066, Sobic.009G047500, Sobic.009G047900, Sobic.009G048700, Sobic.009G048800, Sobic.009G049600, Sobic.009G050000, Sobic.009G051800, Sobic.009G051900, Sobic.009G052500, Sobic.009G052901, Sobic.009G053300, Sobic.009G054700, Sobic.009G054800,
Sobic.009G055200, Sobic.009G055500, Sobic.009G056900, Sobic.009G057500, Sobic.009G057800, Sobic.009G058500, Sobic.009G060000, Sobic.009G060100, Sobic.009G062900, Sobic.009G063400, Sobic.009G063700, Sobic.009G064300, Sobic.009G064600, Sobic.009G065100, Sobic.009G066200, Sobic.009G066400, Sobic.009G066500, Sobic.009G066800, Sobic.009G066900, Sobic.009G069400, Sobic.009G069450, Sobic.009G069600, Sobic.009G070000, Sobic.009G070100, Sobic.009G070750,
Sobic.009G070950, Sobic.009G072000, Sobic.009G072033, Sobic.009G072600, Sobic.009G072800, Sobic.009G073200, Sobic.009G073500, Sobic.009G074100, Sobic.009G074700, Sobic.009G074900, Sobic.009G075100, Sobic.009G075201, Sobic.009G075600, Sobic.009G076200, Sobic.009G077400, Sobic.009G078500, Sobic.009G079400, Sobic.009G079975, Sobic.009G080100, Sobic.009G080400, Sobic.009G080900, Sobic.009G081800, Sobic.009G081900, Sobic.009G082550, Sobic.009G083450,
Sobic.009G083600, Sobic.009G083900, Sobic.009G085400, Sobic.009G085600, Sobic.009G086200, Sobic.009G086400, Sobic.009G086700, Sobic.009G088300, Sobic.009G088600, Sobic.009G088800, Sobic.009G089200, Sobic.009G089700, Sobic.009G090100, Sobic.009G092020, Sobic.009G093400, Sobic.009G094600, Sobic.009G094900, Sobic.009G096100, Sobic.009G096566, Sobic.009G096850, Sobic.009G097000, Sobic.009G097900, Sobic.009G098200, Sobic.009G099200, Sobic.009G100050,
Sobic.009G101300, Sobic.009G101700, Sobic.009G103000, Sobic.009G103800, Sobic.009G106300, Sobic.009G107200, Sobic.009G108400, Sobic.009G108500, Sobic.009G109300, Sobic.009G109925, Sobic.009G110200, Sobic.009G110300, Sobic.009G110500, Sobic.009G110600, Sobic.009G110700, Sobic.009G111200, Sobic.009G111301, Sobic.009G112000, Sobic.009G112400, Sobic.009G112600, Sobic.009G113500, Sobic.009G113900, Sobic.009G114900, Sobic.009G116400, Sobic.009G116832,
Sobic.009G116900, Sobic.009G117700, Sobic.009G118400, Sobic.009G119100, Sobic.009G120800, Sobic.009G121750, Sobic.009G122325, Sobic.009G122350, Sobic.009G123500, Sobic.009G123900, Sobic.009G125100, Sobic.009G125400, Sobic.009G125700, Sobic.009G126800, Sobic.009G127000, Sobic.009G127201, Sobic.009G127700, Sobic.009G128000, Sobic.009G129700, Sobic.009G130400, Sobic.009G130500, Sobic.009G132100, Sobic.009G133400, Sobic.009G134400, Sobic.009G134900,
Sobic.009G138100, Sobic.009G138500, Sobic.009G138700, Sobic.009G139400, Sobic.009G139500, Sobic.009G139700, Sobic.009G139900, Sobic.009G141500, Sobic.009G142000, Sobic.009G143300, Sobic.009G146500, Sobic.009G147400, Sobic.009G149200, Sobic.009G151900, Sobic.009G153000, Sobic.009G153333, Sobic.009G154400, Sobic.009G155400, Sobic.009G156600, Sobic.009G156700, Sobic.009G157450, Sobic.009G158800, Sobic.009G159400, Sobic.009G160500, Sobic.009G160700,
Sobic.009G161401, Sobic.009G161600, Sobic.009G162100, Sobic.009G162401, Sobic.009G163100, Sobic.009G163600, Sobic.009G163900, Sobic.009G164000, Sobic.009G165000, Sobic.009G165500, Sobic.009G165600, Sobic.009G167201, Sobic.009G167500, Sobic.009G167600, Sobic.009G168300, Sobic.009G168500, Sobic.009G168900, Sobic.009G170100, Sobic.009G170400, Sobic.009G170500, Sobic.009G171600, Sobic.009G172000, Sobic.009G172200, Sobic.009G172300, Sobic.009G173300,
Sobic.009G173700, Sobic.009G174500, Sobic.009G175500, Sobic.009G175600, Sobic.009G176000, Sobic.009G176200, Sobic.009G176300, Sobic.009G176366, Sobic.009G176800, Sobic.009G177000, Sobic.009G178200, Sobic.009G179300, Sobic.009G181600, Sobic.009G182800, Sobic.009G183400, Sobic.009G183700, Sobic.009G183800, Sobic.009G184100, Sobic.009G184450, Sobic.009G184700, Sobic.009G185000, Sobic.009G185501, Sobic.009G185601, Sobic.009G187600, Sobic.009G190300,
Sobic.009G191000, Sobic.009G191700, Sobic.009G192600, Sobic.009G194100, Sobic.009G194801, Sobic.009G195400, Sobic.009G195500, Sobic.009G196100, Sobic.009G196200, Sobic.009G198100, Sobic.009G198350, Sobic.009G198600, Sobic.009G198800, Sobic.009G199001, Sobic.009G199601, Sobic.009G199700, Sobic.009G200500, Sobic.009G200632, Sobic.009G203733, Sobic.009G203800, Sobic.009G204501, Sobic.009G204601, Sobic.009G205000, Sobic.009G206700, Sobic.009G207900,
Sobic.009G208100, Sobic.009G208200, Sobic.009G208500, Sobic.009G209500, Sobic.009G210800, Sobic.009G211700, Sobic.009G213000, Sobic.009G213100, Sobic.009G214300, Sobic.009G214400, Sobic.009G214800, Sobic.009G215500, Sobic.009G215700, Sobic.009G215901, Sobic.009G216900, Sobic.009G217500, Sobic.009G218200, Sobic.009G218700, Sobic.009G219400, Sobic.009G219800, Sobic.009G220700, Sobic.009G220800, Sobic.009G222500, Sobic.009G222800, Sobic.009G222900,
Sobic.009G223200, Sobic.009G223800, Sobic.009G226800, Sobic.009G227300, Sobic.009G228000, Sobic.009G228700, Sobic.009G228800, Sobic.009G230000, Sobic.009G231700, Sobic.009G232000, Sobic.009G232100, Sobic.009G234300, Sobic.009G235000, Sobic.009G236000, Sobic.009G236100, Sobic.009G237100, Sobic.009G237200, Sobic.009G237700, Sobic.009G240200, Sobic.009G241000, Sobic.009G241100, Sobic.009G241801, Sobic.009G242200, Sobic.009G242800, Sobic.009G243900,
Sobic.009G244200, Sobic.009G244800, Sobic.009G245101, Sobic.009G245200, Sobic.009G245600, Sobic.009G246300, Sobic.009G247700, Sobic.009G247900, Sobic.009G248000, Sobic.009G248200, Sobic.009G249000, Sobic.009G249500, Sobic.009G249600, Sobic.009G249800, Sobic.009G250300, Sobic.009G250600, Sobic.009G250700, Sobic.009G250800, Sobic.009G250900, Sobic.009G253101, Sobic.009G253800, Sobic.009G253950, Sobic.009G254600, Sobic.009G255200, Sobic.009G255300,
Sobic.009G255400, Sobic.009G256000, Sobic.009G256200, Sobic.009G256400, Sobic.009G256500, Sobic.009G256700, Sobic.009G256800, Sobic.009G259100, Sobic.009G259400, Sobic.009G260650, Sobic.009G260700, Sobic.009G260800, Sobic.010G000100, Sobic.010G000300, Sobic.010G000700, Sobic.010G001200, Sobic.010G001300, Sobic.010G001400, Sobic.010G001700, Sobic.010G001800, Sobic.010G002000, Sobic.010G002400, Sobic.010G002500, Sobic.010G003100, Sobic.010G003300,
Sobic.010G003700, Sobic.010G003800, Sobic.010G004001, Sobic.010G004100, Sobic.010G004800, Sobic.010G004900, Sobic.010G006000, Sobic.010G006100, Sobic.010G006900, Sobic.010G007200, Sobic.010G008600, Sobic.010G008700, Sobic.010G009300, Sobic.010G009400, Sobic.010G009466, Sobic.010G009800, Sobic.010G010300, Sobic.010G012001, Sobic.010G012400, Sobic.010G013900, Sobic.010G014900, Sobic.010G015900, Sobic.010G016500, Sobic.010G016600, Sobic.010G017000,
Sobic.010G017200, Sobic.010G017800, Sobic.010G018200, Sobic.010G020800, Sobic.010G021000, Sobic.010G021600, Sobic.010G022000, Sobic.010G022500, Sobic.010G023000, Sobic.010G023200, Sobic.010G024600, Sobic.010G024800, Sobic.010G024900, Sobic.010G025200, Sobic.010G027000, Sobic.010G027800, Sobic.010G028800, Sobic.010G028900, Sobic.010G029100, Sobic.010G030000, Sobic.010G031000, Sobic.010G031600, Sobic.010G031800, Sobic.010G032600, Sobic.010G033300,
Sobic.010G033500, Sobic.010G033600, Sobic.010G034300, Sobic.010G034500, Sobic.010G035801, Sobic.010G036901, Sobic.010G037300, Sobic.010G037701, Sobic.010G038800, Sobic.010G039700, Sobic.010G040300, Sobic.010G040700, Sobic.010G042000, Sobic.010G042100, Sobic.010G042200, Sobic.010G042400, Sobic.010G043300, Sobic.010G043700, Sobic.010G044200, Sobic.010G045300, Sobic.010G046100, Sobic.010G046900, Sobic.010G047400, Sobic.010G047600, Sobic.010G047900,
Sobic.010G048000, Sobic.010G048800, Sobic.010G048900, Sobic.010G048933, Sobic.010G049600, Sobic.010G050000, Sobic.010G050100, Sobic.010G050600, Sobic.010G051200, Sobic.010G051400, Sobic.010G051800, Sobic.010G052000, Sobic.010G052500, Sobic.010G052800, Sobic.010G052833, Sobic.010G052900, Sobic.010G053100, Sobic.010G053200, Sobic.010G053400, Sobic.010G053900, Sobic.010G054600, Sobic.010G054800, Sobic.010G056000, Sobic.010G056700, Sobic.010G057200,
Sobic.010G057300, Sobic.010G058400, Sobic.010G058600, Sobic.010G058650, Sobic.010G059500, Sobic.010G060600, Sobic.010G060900, Sobic.010G061100, Sobic.010G061400, Sobic.010G061500, Sobic.010G062200, Sobic.010G063566, Sobic.010G063700, Sobic.010G063801, Sobic.010G064000, Sobic.010G064050, Sobic.010G064300, Sobic.010G064700, Sobic.010G065600, Sobic.010G066500, Sobic.010G066800, Sobic.010G066900, Sobic.010G067500, Sobic.010G067700, Sobic.010G068100,
Sobic.010G068800, Sobic.010G069200, Sobic.010G069700, Sobic.010G070200, Sobic.010G070300, Sobic.010G070750, Sobic.010G072100, Sobic.010G072300, Sobic.010G072600, Sobic.010G073366, Sobic.010G073600, Sobic.010G074000, Sobic.010G074432, Sobic.010G074500, Sobic.010G075800, Sobic.010G076200, Sobic.010G076700, Sobic.010G077100, Sobic.010G078300, Sobic.010G080550, Sobic.010G080600, Sobic.010G080700, Sobic.010G081200, Sobic.010G081300, Sobic.010G081500,
Sobic.010G083900, Sobic.010G086200, Sobic.010G087000, Sobic.010G087200, Sobic.010G087500, Sobic.010G087900, Sobic.010G090000, Sobic.010G090301, Sobic.010G090800, Sobic.010G090850, Sobic.010G091300, Sobic.010G091333, Sobic.010G092100, Sobic.010G092700, Sobic.010G092801, Sobic.010G093001, Sobic.010G093600, Sobic.010G094700, Sobic.010G097200, Sobic.010G097500, Sobic.010G098400, Sobic.010G098500, Sobic.010G099000, Sobic.010G100516, Sobic.010G100650,
Sobic.010G100700, Sobic.010G101350, Sobic.010G101400, Sobic.010G101900, Sobic.010G102150, Sobic.010G102366, Sobic.010G102600, Sobic.010G102800, Sobic.010G103700, Sobic.010G105701, Sobic.010G107400, Sobic.010G107800, Sobic.010G108401, Sobic.010G109200, Sobic.010G109600, Sobic.010G110800, Sobic.010G111700, Sobic.010G112000, Sobic.010G112700, Sobic.010G113500, Sobic.010G113600, Sobic.010G113900, Sobic.010G115400, Sobic.010G115900, Sobic.010G116500,
Sobic.010G116650, Sobic.010G116900, Sobic.010G118300, Sobic.010G118500, Sobic.010G118700, Sobic.010G119500, Sobic.010G120200, Sobic.010G120400, Sobic.010G121300, Sobic.010G123400, Sobic.010G123800, Sobic.010G124133, Sobic.010G124700, Sobic.010G124900, Sobic.010G127700, Sobic.010G128601, Sobic.010G129000, Sobic.010G129200, Sobic.010G130700, Sobic.010G131101, Sobic.010G131500, Sobic.010G131950, Sobic.010G132900, Sobic.010G133200, Sobic.010G133400,
Sobic.010G135000, Sobic.010G136400, Sobic.010G136601, Sobic.010G136950, Sobic.010G138900, Sobic.010G140300, Sobic.010G142300, Sobic.010G144000, Sobic.010G144250, Sobic.010G144400, Sobic.010G144500, Sobic.010G147100, Sobic.010G147400, Sobic.010G147966, Sobic.010G148600, Sobic.010G148700, Sobic.010G150100, Sobic.010G150200, Sobic.010G150325, Sobic.010G150450, Sobic.010G151200, Sobic.010G151801, Sobic.010G151900, Sobic.010G152600, Sobic.010G152800,
Sobic.010G153400, Sobic.010G153466, Sobic.010G153700, Sobic.010G155901, Sobic.010G156100, Sobic.010G156200, Sobic.010G157500, Sobic.010G158700, Sobic.010G159200, Sobic.010G160500, Sobic.010G160800, Sobic.010G161450, Sobic.010G163000, Sobic.010G163666, Sobic.010G163900, Sobic.010G164800, Sobic.010G165400, Sobic.010G166100, Sobic.010G166500, Sobic.010G167601, Sobic.010G167900, Sobic.010G168100, Sobic.010G168400, Sobic.010G169300, Sobic.010G170300,
Sobic.010G171400, Sobic.010G171501, Sobic.010G172200, Sobic.010G173000, Sobic.010G174100, Sobic.010G174550, Sobic.010G174600, Sobic.010G174700, Sobic.010G175400, Sobic.010G175800, Sobic.010G175900, Sobic.010G176000, Sobic.010G176200, Sobic.010G178500, Sobic.010G179400, Sobic.010G180200, Sobic.010G180350, Sobic.010G180400, Sobic.010G180550, Sobic.010G181000, Sobic.010G181100, Sobic.010G181150, Sobic.010G181800, Sobic.010G183201, Sobic.010G184300,
Sobic.010G185100, Sobic.010G186000, Sobic.010G186200, Sobic.010G186300, Sobic.010G186500, Sobic.010G187500, Sobic.010G188400, Sobic.010G189000, Sobic.010G189366, Sobic.010G189432, Sobic.010G189600, Sobic.010G190350, Sobic.010G190900, Sobic.010G191000, Sobic.010G191100, Sobic.010G192600, Sobic.010G193700, Sobic.010G193800, Sobic.010G194001, Sobic.010G194300, Sobic.010G195100, Sobic.010G195200, Sobic.010G196200, Sobic.010G196466, Sobic.010G196700,
Sobic.010G196900, Sobic.010G197000, Sobic.010G197200, Sobic.010G197300, Sobic.010G198400, Sobic.010G199100, Sobic.010G201200, Sobic.010G201388, Sobic.010G201500, Sobic.010G201900, Sobic.010G202100, Sobic.010G202450, Sobic.010G204100, Sobic.010G206100, Sobic.010G206700, Sobic.010G206900, Sobic.010G207450, Sobic.010G209100, Sobic.010G209400, Sobic.010G209900, Sobic.010G210200, Sobic.010G210500, Sobic.010G211400, Sobic.010G211500, Sobic.010G211600,
Sobic.010G213500, Sobic.010G214100, Sobic.010G214150, Sobic.010G214300, Sobic.010G214400, Sobic.010G216000, Sobic.010G216700, Sobic.010G216800, Sobic.010G216901, Sobic.010G218800, Sobic.010G218900, Sobic.010G220600, Sobic.010G220800, Sobic.010G221200, Sobic.010G222050, Sobic.010G222300, Sobic.010G224900, Sobic.010G226201, Sobic.010G226600, Sobic.010G227000, Sobic.010G227800, Sobic.010G227900, Sobic.010G228200, Sobic.010G228300, Sobic.010G229400,
Sobic.010G230200, Sobic.010G230300, Sobic.010G230400, Sobic.010G230600, Sobic.010G231100, Sobic.010G231300, Sobic.010G231900, Sobic.010G232200, Sobic.010G232400, Sobic.010G232500, Sobic.010G232900, Sobic.010G233100, Sobic.010G233700, Sobic.010G234000, Sobic.010G235400, Sobic.010G235500, Sobic.010G235700, Sobic.010G235800, Sobic.010G235900, Sobic.010G236100, Sobic.010G236700, Sobic.010G237200, Sobic.010G237800, Sobic.010G237900, Sobic.010G239166,
Sobic.010G239900, Sobic.010G241600, Sobic.010G241700, Sobic.010G242300, Sobic.010G242400, Sobic.010G243100, Sobic.010G243200, Sobic.010G244200, Sobic.010G244400, Sobic.010G244900, Sobic.010G246132, Sobic.010G246400, Sobic.010G246900, Sobic.010G247000, Sobic.010G247200, Sobic.010G247400, Sobic.010G247600, Sobic.010G247800, Sobic.010G248000, Sobic.010G248100, Sobic.010G248150, Sobic.010G248200, Sobic.010G248800, Sobic.010G249500, Sobic.010G249700,
Sobic.010G250000, Sobic.010G250200, Sobic.010G250400, Sobic.010G250600, Sobic.010G250900, Sobic.010G251300, Sobic.010G251600, Sobic.010G252200, Sobic.010G252700, Sobic.010G252800, Sobic.010G253000, Sobic.010G253200, Sobic.010G253300, Sobic.010G253901, Sobic.010G255000, Sobic.010G255200, Sobic.010G255400, Sobic.010G256300, Sobic.010G256400, Sobic.010G256500, Sobic.010G256932, Sobic.010G258700, Sobic.010G260000, Sobic.010G260500, Sobic.010G261000,
Sobic.010G261300, Sobic.010G261500, Sobic.010G261600, Sobic.010G262400, Sobic.010G262550, Sobic.010G262600, Sobic.010G262650, Sobic.010G262900, Sobic.010G263001, Sobic.010G263101, Sobic.010G263151, Sobic.010G263300, Sobic.010G265100, Sobic.010G265300, Sobic.010G265500, Sobic.010G265800, Sobic.010G266900, Sobic.010G267300, Sobic.010G267500, Sobic.010G267700, Sobic.010G268900, Sobic.010G269700, Sobic.010G271000, Sobic.010G271100, Sobic.010G271200,
Sobic.010G271400, Sobic.010G271700, Sobic.010G271901, Sobic.010G272101, Sobic.010G272400, Sobic.010G273200, Sobic.010G273300, Sobic.010G275001, Sobic.010G275200, Sobic.010G275550, Sobic.010G276900, Sobic.010G277500, Sobic.010G277600, Sobic.010G278500, Sobic.010G278900, Sobic.010G279200, Sobic.010G279300, Sobic.010G279700, Sobic.010G280000, Sobic.K000500, Sobic.K000800, Sobic.K001301, Sobic.K002100, Sobic.K002400, Sobic.K002800,
Sobic.K003250, Sobic.K004500, Sobic.K006500, Sobic.K007100, Sobic.K009600, Sobic.K010000, Sobic.K014100, Sobic.K014200, Sobic.K024600, Sobic.K028200, Sobic.K028300, Sobic.K044417, Sobic.K044420, Sobic.K044505

Regulon: Sobic.003G012800 targets
